A KEGG organism pathway
Organism: Sporomusa intestinalis JCM 13218
The steps and any description are KEGG's general ones. This genome's genes are matched to them by orthology.
Only part of this genome's gene assignments is listed here.

Reactions:
* L-Phenylalanine => 2-Phenylacetamide. L-Phenylalanine + Oxygen <=> 2-Phenylacetamide + CO2 (R00698, EC 1.11.1.21). Catalysed by catalase-peroxidase: katG (JCM13218_36690).

The pathway described above: Phenylalanine metabolism - Sporomusa intestinalis JCM 13218
KEGG pathway sspr00360
Class: Metabolism > Amino acid metabolism
